dhurrin biosynthesis

Organism: Brachypodium distachyon
Source: BrachypodiumCyc table of 20230103 (computationally predicted pathway/genome database)

Identifier: PWY-861
Pathway class: Cyanogenic Glucoside Biosynthesis
Evidence in the reference record: computational

Summary (from the reference record of this pathway):
Dhurrin is a cyanogenic glucoside produced by seedlings of Sorghum bicolor. It functions as a plant defense compound. [PMID 11312134, 10585420]

Steps:
1. L-tyrosine + dioxygen + a reduced [NADPH-hemoprotein reductase] => N-hydroxy-L-tyrosine + H2O + an oxidized [NADPH-hemoprotein reductase] + H+ (EC 1.14.13.41; TYROSINE-N-MONOOXYGENASE-RXN)
   enzyme: tyrosine N-monooxygenase, encoded by Bradi1g15695, Bradi4g39650, Bradi4g39657, Bradi5g00961, Bradi5g00980
2. N-hydroxy-L-tyrosine + dioxygen + a reduced [NADPH-hemoprotein reductase] => N,N-dihydroxy-L-tyrosine + an oxidized [NADPH-hemoprotein reductase] + H2O (EC 1.14.13.41; RXN-7748)
   enzyme: tyrosine N-monooxygenase, encoded by Bradi1g15695, Bradi4g39650, Bradi4g39657, Bradi5g00961, Bradi5g00980
3. H+ + N,N-dihydroxy-L-tyrosine => (E)-4-hydroxyphenylacetaldehyde oxime + CO2 + H2O (EC 1.14.13.41; RXN-7749)
   enzyme: tyrosine N-monooxygenase, encoded by Bradi1g15695, Bradi4g39650, Bradi4g39657, Bradi5g00961, Bradi5g00980
4. (E)-4-hydroxyphenylacetaldehyde oxime => (Z)-[(4-hydroxyphenyl)acetaldehyde oxime] (RXN-18144)
   enzyme: enzyme, encoded by Bradi1g22340, Bradi1g22370, Bradi2g21918
5. (Z)-[(4-hydroxyphenyl)acetaldehyde oxime] => 4-hydroxyphenylacetonitrile + H2O (RXN-12240)
   enzyme: enzyme, encoded by Bradi1g22340, Bradi1g22370, Bradi2g21918
6. 4-hydroxyphenylacetonitrile + dioxygen + a reduced [NADPH-hemoprotein reductase] => (S)-4-hydroxymandelonitrile + H2O + an oxidized [NADPH-hemoprotein reductase] (EC 1.14.13.42; 1.14.13.42-RXN)
   enzyme: hydroxyphenylacetonitrile 2-monooxygenase, encoded by Bradi1g22340, Bradi1g22370, Bradi2g21918
7. UDP-α-D-glucose + (S)-4-hydroxymandelonitrile => H+ + UDP + dhurrin (EC 2.4.1.85; RXN-743)
   enzyme: UDP-glucose:p-hydroxymandelonitrile-O-glucosyltransferase, encoded by Bradi1g08183, Bradi1g20190, Bradi1g63927

Genes (11): Bradi1g15695, Bradi4g39650, Bradi4g39657, Bradi5g00961, Bradi5g00980, Bradi1g22340, Bradi1g22370, Bradi2g21918, Bradi1g08183, Bradi1g20190, Bradi1g63927
